A KEGG organism pathway
Organism: Pectobacterium actinidiae (Prokaryotes > Bacteria > Enterobacteria > Pectobacterium)
Derived from the reference map by orthology, which does not show that the pathway is active here.

Reaction sequence 1
Step 1: Sulfate <=> Adenylyl sulfate. ATP + Sulfate <=> Diphosphate + Adenylyl sulfate (R00529, EC 2.7.7.4). Catalysed by sulfate adenylyltransferase subunit 1: cysN (M9782_19200); sulfate adenylyltransferase subunit 2: cysD (M9782_19205).
Step 2: Adenylyl sulfate => 3'-Phosphoadenylyl sulfate. ATP + Adenylyl sulfate <=> ADP + 3'-Phosphoadenylyl sulfate (R00509, EC 2.7.1.25). Catalysed by adenylylsulfate kinase: cysC (M9782_19195).
Step 3: 3'-Phosphoadenylyl sulfate => Sulfite. Thioredoxin + 3'-Phosphoadenylyl sulfate <=> Thioredoxin disulfide + Sulfite + Adenosine 3',5'-bisphosphate (R02021, EC 1.8.4.8). Catalysed by phosphoadenosine phosphosulfate reductase: cysH (M9782_19235).
Step 4: Sulfite <=> Hydrogen sulfide. Hydrogen sulfide + 3 NADP+ + 3 H2O <=> Sulfite + 3 NADPH + 3 H+ (R00858, EC 1.8.1.2). Catalysed by sulfite reductase (NADPH) flavoprotein alpha-component: M9782_05290, cysJ (M9782_19245); sulfite reductase (NADPH) hemoprotein beta-component: cysI (M9782_19240).

Reaction sequence 2
Step 1: L-Serine => O-Acetyl-L-serine. L-Serine + Acetyl-CoA <=> O-Acetyl-L-serine + CoA (R00586, EC 2.3.1.30). Catalysed by serine O-acetyltransferase: cysE (M9782_03070), M9782_04510.
Step 2: O-Acetyl-L-serine + Hydrogen sulfide => L-Cysteine. O-Acetyl-L-serine + Hydrogen sulfide <=> L-Cysteine + Acetate (R00897, EC 2.5.1.47). Catalysed by cysteine synthase: cysK (M9782_06515), M9782_07415, M9782_07855.

Further reactions
* 3'-Phosphoadenylyl sulfate => Adenylyl sulfate. 3'-Phosphoadenylyl sulfate + H2O <=> Adenylyl sulfate + Orthophosphate (R00508, EC 3.1.3.7). Catalysed by 3'(2'), 5'-bisphosphate nucleotidase: cysQ (M9782_19510).
* O-Succinyl-L-homoserine + Hydrogen sulfide => Succinate + L-Homocysteine. O-Succinyl-L-homoserine + Hydrogen sulfide <=> L-Homocysteine + Succinate (R01288, EC 2.5.1.48). Catalysed by cystathionine gamma-synthase: metB (M9782_00980).
* Thiosulfate => Sulfite. Thiosulfate + Cyanide ion <=> Sulfite + Thiocyanate (R01931, EC 2.8.1.1). Catalysed by thiosulfate/3-mercaptopyruvate sulfurtransferase: sseA (M9782_17650); thiosulfate sulfurtransferase: glpE (M9782_00275).
* L-Homoserine => O-Succinyl-L-homoserine. Succinyl-CoA + L-Homoserine <=> CoA + O-Succinyl-L-homoserine (R01777, EC 2.3.1.46). Catalysed by homoserine O-acetyltransferase/O-succinyltransferase: M9782_04250; homoserine O-succinyltransferase/O-acetyltransferase: metA (M9782_21220).
* Alkanesulfonate => Sulfite. Alkanesulfonate + Reduced FMN + Oxygen <=> Aldehyde + FMN + Sulfite + H2O (R07210, EC 1.14.14.5). Catalysed by alkanesulfonate monooxygenase: ssuD (M9782_01870).
* Methanesulfonic acid => Sulfite. Methanesulfonic acid + Reduced FMN + Oxygen <=> FMN + Sulfite + H2O + Formaldehyde (R10206, EC 1.14.14.34, 1.14.14.5). Catalysed by alkanesulfonate monooxygenase: ssuD.

Other genes on the map
* M9782_06460: sulfate ABC transporter substrate-binding protein [K02048]
* M9782_18040: sulfate ABC transporter substrate-binding protein [K23163]
* cysT (M9782_06465): sulfate/thiosulfate ABC transporter permease CysT [K02046]
* cysT (M9782_18035): sulfate ABC transporter permease subunit CysT [K02046]
* cysW (M9782_06470): sulfate/thiosulfate ABC transporter permease CysW [K02047]
* cysW (M9782_18030): sulfate ABC transporter permease subunit CysW [K02047]
* M9782_18025: sulfate ABC transporter ATP-binding protein [K02045; EC 7.3.2.3]
* M9782_09530: ABC transporter substrate-binding protein [K15551]
* M9782_09535: ABC transporter permease [K15552]
* M9782_01120: ABC transporter substrate-binding protein [K15553]
* M9782_01865: sulfonate ABC transporter substrate-binding protein [K15553]
* M9782_09520: ABC transporter substrate-binding protein [K15553]
* M9782_09685: ABC transporter substrate-binding protein [K15553]
* M9782_20075: ABC transporter substrate-binding protein [K15553]
* M9782_01100: ABC transporter permease [K15554]
* ssuC (M9782_01875): aliphatic sulfonate ABC transporter permease SsuC [K15554]
* M9782_09510: ABC transporter permease [K15554]
* M9782_09680: ABC transporter permease [K15554]
* M9782_01095: ABC transporter ATP-binding protein [K15555; EC 7.6.2.14]
* ssuB (M9782_01880): aliphatic sulfonates ABC transporter ATP-binding protein [K15555; EC 7.6.2.14]
* M9782_09515: ABC transporter ATP-binding protein [K15555; EC 7.6.2.14]
* M9782_09540: ABC transporter ATP-binding protein [K15555; EC 7.6.2.14]
* M9782_09675: ABC transporter ATP-binding protein [K15555; EC 7.6.2.14]

This pathway is Sulfur metabolism - Pectobacterium actinidiae.
KEGG pathway pacb00920
Class: Metabolism > Energy metabolism

Modules complete in this genome
* Cysteine biosynthesis, serine => cysteine (M00021)
* Assimilatory sulfate reduction, sulfate => H2S (M00176)
